MapMan bin: RNA processing > organelle machinery > pre-RNA splicing > mitochondrial RNA splicing > splicing factor (RUG3)
Species: Spirodela polyrhiza
Database: MapMan bin assignment (MapMan store resource 545)
Identifier: 16.6.1.2.14
Parent bin: RNA processing > organelle machinery > pre-RNA splicing > mitochondrial RNA splicing

Genes assigned to this bin (1):
- spipo5g0044200
